EMBL GEMs Algoriphagus antarcticus DSM 15986: Butanoate metabolism
Organism: Algoriphagus antarcticus DSM 15986
3 reactions and 3 genes.
The model file names no subsystems; reactions are grouped by the subsystem or pathway that their identifiers have in BiGG, VMH, KEGG or MetaCyc, so a group may be only a fragment of its pathway.

1. Acetoin dehydrogenase (ACTD), EC 1.1.1.303
   NAD+ + R Acetoin => H+ + NADH + Diacetyl  (cytosol)
   Genes: WP_086543537.1

2. Acetoin dehydrogenase (ACTDa)
   NADP+ + R Acetoin => H+ + NADPH + Diacetyl  (cytosol)
   Genes: WP_086543537.1

3. HCO3 equilibration reaction (HCO3E), EC 4.2.1.1
   CO2 + H2O <=> H+ + Bicarbonate  (cytosol)
   Genes: WP_086541590.1 or WP_086541591.1 (can also be spontaneous)

Genes: WP_086543537.1, WP_086541590.1, WP_086541591.1